Aromatic Compounds Degradation, B Ketoadipate pathway in Fabibacter misakiensis SK 8
Subsystem of EMBL GEMs Fabibacter misakiensis SK 8, a genome-scale metabolic model of Fabibacter misakiensis SK 8. It holds 5 reactions and 1 gene.
The model file names no subsystems; reactions are grouped by the subsystem or pathway that their identifiers have in BiGG, VMH, KEGG or MetaCyc, so a group may be only a fragment of its pathway.

1. 4 hydroxybenzoate NADPHoxygen oxidoreductase  3 hydroxylating (4HBHYOX), EC 1.14.13.33
   4-Hydroxybenzoate + H+ + NADPH + O2 -> H2O + NADP+ + 3,4-Dihydroxybenzoate  (cytosol)

2. Protocatechuate 3 4 dioxygenase (PCADYOX), EC 1.13.11.3
   O2 + 3,4-Dihydroxybenzoate -> 2 H+ + Cis,cis-Butadiene-1,2,4-tricarboxylate  (cytosol)

3. MUCCY kt (MUCCY_kt), EC 5.5.1.2
   H+ + Cis,cis-Butadiene-1,2,4-tricarboxylate -> 4-Carboxymuconolactone  (cytosol)

4. 3-oxoadipate enol-lactone hydrolase (OXOAEL), EC 3.1.1.24
   H2O + 5-Oxo-4,5-dihydrofuran-2-acetate -> H+ + 3-Oxoadipate  (cytosol)
   Genes: WP_069834812.1

5. 3-oxoadipate CoA-transferase (3OADPCOAT), EC 2.8.3.6
   Succinyl-CoA + 3-Oxoadipate -> 3-Oxoadipyl-CoA + Succinate  (cytosol)